Beta-alanine metabolism in Pseudomonas nitroreducens HBP1
Subsystem of AGORA2 Pseudomonas nitroreducens HBP1, a genome-scale metabolic model of Pseudomonas nitroreducens HBP1, version 2.01. It holds 7 reactions and 35 genes.
Reactions are grouped by the subsystem they have in other AGORA2 strains.

1. 1, 3-Diaminopropane:Oxygen Oxidoreductase (Deaminating) (13DAMPPOX)
   trimethylenediaminium + H2O + O2 -> beta-Aminopropion aldehyde + Hydrogen peroxide + Ammonium  (cytoplasm)
   Genes: g.214879.CDS.3523
   MetaNetX MNXR94687

2. Beta-Aminopropion Aldehyde:NAD+ Oxidoreductase (BAMPPALDOX)
   beta-Aminopropion aldehyde + H2O + NAD+ -> beta-alanine + 2 H+ + NADH  (cytoplasm)
   Genes: g.214879.CDS.145 or g.214879.CDS.1258 or g.214879.CDS.121 or g.214879.CDS.6546 or g.214879.CDS.1887 or g.214879.CDS.5484 or g.214879.CDS.412 or g.214879.CDS.3160 or g.214879.CDS.4891 or g.214879.CDS.3260 or g.214879.CDS.1497 or g.214879.CDS.3215 or g.214879.CDS.6641 or g.214879.CDS.3725 or g.214879.CDS.2767 or g.214879.CDS.6279 or g.214879.CDS.3772 or g.214879.CDS.3325 or g.214879.CDS.1449 or g.214879.CDS.778
   MetaNetX MNXR95891

3. B-alanine-pyruvate aminotransferase (APATr), EC 2.6.1.18
   beta-alanine + Pyruvate <-> L-alanine + 3-oxopropanoate  (cytoplasm)
   Genes: g.214879.CDS.6202 or g.214879.CDS.6377 or g.214879.CDS.678 or g.214879.CDS.349 or g.214879.CDS.2660 or g.214879.CDS.6910
   MetaNetX MNXR738

4. 3-Hydroxyisobutyryl-Coenzyme A Hydrolase (3HPCOAHYD), EC 3.1.2.4
   3-hydroxypropanoyl-CoA(4-) + H2O -> 3-hydroxypropionate + CoA + H+  (cytoplasm)
   Genes: g.214879.CDS.4009
   MetaNetX MNXR160

5. Aminobutyraldehyde Dehydrogenase (ABUTD), EC 1.2.1.-, 1.2.1.19, 1.2.1.3
   4-Aminobutanal + H2O + NAD+ -> 4-Aminobutanoate + 2 H+ + NADH  (cytoplasm)
   Genes: g.214879.CDS.5484 or g.214879.CDS.1887 or g.214879.CDS.6546 or g.214879.CDS.121 or g.214879.CDS.1258 or g.214879.CDS.145 or g.214879.CDS.1497 or g.214879.CDS.3260 or g.214879.CDS.4891 or g.214879.CDS.3160 or g.214879.CDS.412 or g.214879.CDS.2767 or g.214879.CDS.3725 or g.214879.CDS.6641 or g.214879.CDS.3215 or g.214879.CDS.1449 or g.214879.CDS.778 or g.214879.CDS.3325 or g.214879.CDS.3772 or g.214879.CDS.6279 or g.214879.CDS.4457 or g.214879.CDS.4679 or g.214879.CDS.6875 or g.214879.CDS.6917 or g.214879.CDS.6567
   Rhea 19108; KEGG R02549; MetaNetX MNXR95191

6. 4-Aminobutyraldehyde:nad[c]+ oxidoreductase (ABUTR), EC 1.2.1.3
   4-Aminobutanal + H2O + NADP+ <-> 4-Aminobutanoate + 2 H+ + NADPH  (cytoplasm)
   Genes: g.214879.CDS.2767 or g.214879.CDS.3725 or g.214879.CDS.6641 or g.214879.CDS.3215 or g.214879.CDS.778 or g.214879.CDS.1449 or g.214879.CDS.3325 or g.214879.CDS.3772 or g.214879.CDS.6279 or g.214879.CDS.5484 or g.214879.CDS.1887 or g.214879.CDS.6546 or g.214879.CDS.121 or g.214879.CDS.1258 or g.214879.CDS.145 or g.214879.CDS.3260 or g.214879.CDS.1497 or g.214879.CDS.4891 or g.214879.CDS.3160 or g.214879.CDS.412
   MetaNetX MNXR14923

7. Aspartate 1-Decarboxylase (ASP1DC), EC 4.1.1.11, 4.1.1.15
   L-aspartate + H+ -> beta-alanine + CO2  (cytoplasm)
   Genes: g.214879.CDS.4338 or g.214879.CDS.4960
   Rhea 19500; KEGG R00489; MetaNetX MNXR96077